Path2Models BMID000000142399: Arachidonic acid metabolism
Organism: Azospirillum brasilense Sp245
3 reactions and 5 genes.
The model assigns no subsystems; reactions are grouped by the KEGG pathway of their KEGG reaction, so a group may be only a fragment of its pathway. Arrows are two-way because the pipeline did not curate directions.

- 15(S)-HPETE(1-) + 2 glutathione ⇌ glutathione disulfide(2-) + H2O + 15(S)-HETE(1-) in the intracellular. Glutathione: 15-HPETE oxidoreductase (EC 1.11.1.9), encoded by AZOBR_p130080.
- 2 glutathione + 5(S)-HPTE ⇌ glutathione disulfide(2-) + H2O + 5-hydroxy-6E,8Z,11Z,14Z-icosatetraenoate in the intracellular. Glutathione: 5-HPETE oxidoreductase (EC 1.11.1.9), encoded by AZOBR_p130080.
- H(+) + an L-amino acid + leukotriene C4 ⇌ 5-L-glutamyl amino acid + leukotriene D4 in the intracellular. (5-Glutamyl)-peptide:amino-acid 5-glutamyltransferase (EC 2.3.2.2), encoded by AZOBR_40089 or AZOBR_p1140087 or AZOBR_p410006 or AZOBR_p460067.